Organism: Actinomadura montaniterrae. Proteins placed by automatic annotation (unreviewed entries).

Other members. Genes: F9B16_48790 (A0A6L3VFP8)

Pathway: L-ascorbate biosynthesis (cofactor biosynthesis) in Actinomadura montaniterrae.
